MapMan bin: Polyamine metabolism > polyamine degradation > copper-containing amine oxidase (CuAO)
Species: Marchantia polymorpha
Database: MapMan bin assignment (MapMan store resource 538)
Identifier: 8.5.1
Parent bin: Polyamine metabolism > polyamine degradation

Genes assigned to this bin (1):
- mapoly0257s0001
